L-proline degradation into L-glutamate in Brevundimonas vancanneytii

Class: Amino-acid degradation. Proteins placed by automatic annotation (unreviewed entries).

Sub-pathway: L-glutamate from L-proline
Step 2 of 2: L-glutamate gamma-semialdehyde dehydrogenase (EC 1.2.1.88); proline dehydrogenase (EC 1.5.5.2). Genes: putA (NCTC9239_02838, A0A4P1KE48)
  L-glutamate 5-semialdehyde + NAD(+) + H2O = L-glutamate + NADH + 2 H(+) [RHEA:30235]
  L-proline + a quinone = (S)-1-pyrroline-5-carboxylate + a quinol + H(+) [RHEA:23784]
